C5-Branched dibasic acid metabolism - Leptotrichia buccalis
KEGG pathway lba00660
Organism: Leptotrichia buccalis (Prokaryotes > Bacteria > Fusobacteriota > Leptotrichia)
Genes are placed on KEGG's reference pathway by orthology. The organism may not use every step.
Class: Metabolism > Carbohydrate metabolism

Isoleucine biosynthesis, pyruvate => 2-oxobutanoate (module M00535, partly present)
1. Pyruvate => (R)-2-Methylmalate. Reaction R07399. No gene is listed for this step.
2. (R)-2-Methylmalate <=> 2-Methylmaleate. (R)-2-Methylmalate <=> 2-Methylmaleate + H2O (R03896, EC 4.2.1.35). Catalysed by 3-isopropylmalate/(R)-2-methylmalate dehydratase large subunit: Lebu_1732; 3-isopropylmalate/(R)-2-methylmalate dehydratase small subunit: Lebu_1731.
3. 2-Methylmaleate <=> D-erythro-3-Methylmalate. 2-Methylmaleate + H2O <=> D-erythro-3-Methylmalate (R03898, EC 4.2.1.35). Catalysed by 3-isopropylmalate/(R)-2-methylmalate dehydratase large subunit: Lebu_1732; 3-isopropylmalate/(R)-2-methylmalate dehydratase small subunit: Lebu_1731.
4. D-erythro-3-Methylmalate <=> 2-Oxobutanoate. 2-Oxobutanoate + CO2 + NADH + H+ <=> D-erythro-3-Methylmalate + NAD+ (R00994, EC 1.1.1.85). Catalysed by 3-isopropylmalate dehydrogenase: Lebu_1710, Lebu_1719.

Further reactions
Pyruvate => (S)-2-Acetolactate. (S)-2-Acetolactate + CO2 <=> 2 Pyruvate (R00226, EC 2.2.1.6). Catalysed by acetolactate synthase I/II/III large subunit: Lebu_1757; acetolactate synthase I/III small subunit: Lebu_1756.
